One subsystem of EMBL GEMs Caldicellulosiruptor saccharolyticus DSM 8903, a genome-scale metabolic model of Caldicellulosiruptor saccharolyticus DSM 8903: 3 reactions and 2 genes.
The model file names no subsystems; reactions are grouped by the subsystem or pathway that their identifiers have in BiGG, VMH, KEGG or MetaCyc, so a group may be only a fragment of its pathway.

1. Starch hydrolysis by alpha-1,4-amylase and alpha-1,6 pullulanase
   499 H2O + Starch n=1200 repeat units (300 repeat units amylose, 900 repeat units amylopectin, corresponds to potatoe starch) => 100 D-Glucose + 100 Maltose + 300 Maltotriose  (extracellular space)
   Genes: WP_011916001.1 and WP_011916257.1

2. Amylose hydrolysis by alpha-1,4-amylase
   199 H2O + Amylose (n=300 repeat units, alpha-1,4-glc) => 100 D-Glucose + 100 Maltose  (extracellular space)
   Genes: WP_011916001.1

3. Pullulane hydrolysis by alpha-1,6 pullulanase and ?
   399 H2O + Pullulan (n=1200 repeat units, alpha-1,4 and alph-1,6 bounds) => 400 Maltotriose  (extracellular space)
   Genes: WP_011916257.1

Genes: WP_011916001.1, WP_011916257.1

Subsystem: Starch metabolism